Pyruvate fermentation to lactate in Cryobacterium lactosi

Class: Fermentation. Proteins placed by automatic annotation (unreviewed entries).

Sub-pathway: (S)-lactate from pyruvate
Step 1 of 1: L-lactate dehydrogenase (EC 1.1.1.27). Genes: ldh (E3T61_03650, A0A4R9C0W1)
  (S)-lactate + NAD(+) = pyruvate + NADH + H(+) [RHEA:23444]
